RNA biosynthesis > RNA polymerase II-dependent transcription > transcription termination
Durio zibethinus, MapMan bin assignment (PLAZA 5.0)

Identifier: 15.3.6
Parent bin: RNA biosynthesis > RNA polymerase II-dependent transcription
Child terms with annotated genes: RNA biosynthesis > RNA polymerase II-dependent transcription > transcription termination > helicase (SEN1) (2); RNA biosynthesis > RNA polymerase II-dependent transcription > transcription termination > R-loop removal (17)

RNA biosynthesis > RNA polymerase II-dependent transcription > transcription termination > helicase (SEN1) (2):
Duzib235G1191, Duzib235G0431

RNA biosynthesis > RNA polymerase II-dependent transcription > transcription termination > R-loop removal (17):
Duzib187G0886, Duzib106G0412, Duzib150G0321, Duzib168G2064, Duzib211G0434, Duzib268G0426, Duzib268G0433, Duzib151G0146, Duzib133G1173, Duzib212G0342, Duzib150G0702, Duzib187G0162, Duzib177G0293, Duzib168G1038, Duzib138G0302, Duzib212G0489, Duzib264G0133
